(S)-3-hydroxy-3-methylglutaryl-CoA degradation in Lates calcarifer

Class: Metabolic intermediate metabolism. Proteins placed by automatic annotation (unreviewed entries).

Sub-pathway: acetoacetate from (S)-3-hydroxy-3-methylglutaryl-CoA
Step 1 of 1: hydroxymethylglutaryl-CoA lyase (EC 4.1.3.4). Genes: HMGCL (A0A4W6DRA4), HMGCLL1 (A0A4W6G7Z5)
  (3S)-3-hydroxy-3-methylglutaryl-CoA = acetoacetate + acetyl-CoA [RHEA:24404]
